# Tryptophan metabolism - Tripterygium wilfordii (thunder duke vine)
KEGG pathway twl00380
Organism: Tripterygium wilfordii (thunder duke vine) (Eukaryotes > Plants > Eudicots > Bittersweet family)
Genes are placed on KEGG's reference pathway by orthology. The organism may not use every step.
Class: Metabolism > Amino acid metabolism

[Melatonin biosynthesis, plants, tryptophan => serotonin => melatonin (module M00936, partly present)]
(1) L-Tryptophan => Tryptamine. L-Tryptophan <=> Tryptamine + CO2 (R00685, EC 4.1.1.105, 4.1.1.28). Catalysed by aromatic-L-amino-acid/L-tryptophan decarboxylase: 119990777, 120013678, 120013766.
(2) Tryptamine => Serotonin. Reaction R12659. No gene is listed for this step.
(3) Serotonin => N-Acetylserotonin. Acetyl-CoA + Serotonin <=> CoA + N-Acetylserotonin (R02911, EC 2.3.1.87). Catalysed by aralkylamine N-acetyltransferase: 119990980.
(4) N-Acetylserotonin => Melatonin. S-Adenosyl-L-methionine + N-Acetylserotonin <=> S-Adenosyl-L-homocysteine + Melatonin (R03130, EC 2.1.1.4). Catalysed by caffeic acid 3-O-methyltransferase / acetylserotonin O-methyltransferase / flavone 3'-O-methyltransferase: 119980326, 119991969, 119993419; acetylserotonin O-methyltransferase, plant: 119990664, 119990897, 119992054, 119998520, 119998995.

[Further reactions]
  5-Hydroxy-L-tryptophan => Serotonin. 5-Hydroxy-L-tryptophan <=> Serotonin + CO2 (R02701, EC 4.1.1.28). Catalysed by aromatic-L-amino-acid/L-tryptophan decarboxylase: 119990777, 120013678, 120013766.
  3-Hydroxyanthranilate => Cinnavalininate. 2 3-Hydroxyanthranilate + 4 Oxygen <=> Cinnavalininate + 2 Superoxide + 2 Hydrogen peroxide + 2 H+ (R02670, EC 1.11.1.6). Catalysed by catalase: 120000317, 120009036.
  Indole-3-acetate => 2-Oxoindole-3-acetate. Indole-3-acetate + 2-Oxoglutarate + Oxygen <=> 2-Oxoindole-3-acetate + Succinate + CO2 (R12501, EC 1.14.11.-). Catalysed by 2-oxoglutarate-dependent dioxygenase: 119995971, 119996131, 119997306, 120005007, 120005363.
  Indole-3-acetaldehyde => Indole-3-acetate. Indole-3-acetaldehyde + NAD+ + H2O <=> Indole-3-acetate + NADH + H+ (R02678, EC 1.2.1.3). Catalysed by aldehyde dehydrogenase (NAD+): 119994633, 119997415, 119999292, 120001825, 120015868, 120016818, 120017045, 120017105; aldehyde dehydrogenase family 7 member A1: 119984486.
  Indolepyruvate => L-Tryptophan. L-Methionine + Indolepyruvate <=> 4-Methylthio-2-oxobutanoic acid + L-Tryptophan (R12055, EC 2.6.1.-). Catalysed by aromatic aminotransferase: 120007904.
  (Indol-3-yl)acetamide => Indole-3-acetate. (Indol-3-yl)acetamide + H2O <=> Indole-3-acetate + Ammonia (R03096, EC 3.5.1.4). Catalysed by amidase: 119991145, 119991147.
  L-Tryptophan => Indolepyruvate. L-Tryptophan + Pyruvate <=> Indolepyruvate + L-Alanine (R10180, EC 2.6.1.99). Catalysed by L-tryptophan---pyruvate aminotransferase: 119986048, 119992145.
  2-Oxoadipate => Glutaryl-CoA. 2-Oxoadipate + CoA + NAD+ <=> Glutaryl-CoA + CO2 + NADH + H+ (R01933, EC 1.2.1.-). Catalysed by dihydrolipoyl dehydrogenase: 120012986, 120013589, 120014412, 120014718; 2-oxoglutarate dehydrogenase E2 component (dihydrolipoamide succinyltransferase): 119992196, 120000541, 120007825.
  Crotonoyl-CoA => (S)-3-Hydroxybutanoyl-CoA. (S)-3-Hydroxybutanoyl-CoA <=> Crotonoyl-CoA + H2O (R03026, EC 4.2.1.17). Catalysed by enoyl-CoA hydratase: 120014062.
  Acetoacetyl-CoA => Acetyl-CoA. 2 Acetyl-CoA <=> CoA + Acetoacetyl-CoA (R00238, EC 2.3.1.9). Catalysed by acetyl-CoA C-acetyltransferase: 119991624, 120006424, 120006968.
  5-Hydroxykynurenine => 5-Hydroxykynurenamine. 5-Hydroxykynurenamine + CO2 <=> 5-Hydroxykynurenine (R04909, EC 4.1.1.28). Catalysed by aromatic-L-amino-acid/L-tryptophan decarboxylase: 119990777, 120013678, 120013766.
  5-Hydroxyindoleacetaldehyde => 5-Hydroxyindoleacetate. 5-Hydroxyindoleacetaldehyde + NAD+ + H2O <=> 5-Hydroxyindoleacetate + H+ + NADH (R04903, EC 1.2.1.3). Catalysed by aldehyde dehydrogenase (NAD+): 119994633, 119997415, 119999292, 120001825, 120015868, 120016818, 120017045, 120017105; aldehyde dehydrogenase family 7 member A1: 119984486.
